Type VII secretion system in Jeotgalibacillus malaysiensis

Genome GCF_000818095.1 (Bacilli); 1 of 11 orthologous groups present.

- EccE, Type VII secretion system protein EccE (COG6050): JMA_RS06265 (WP_039808152.1, 121 aa)
Not found in this genome: EccA (COG1223), EccB (COG6049), EccC (COG6062), EspE (COG6052), EspF (COG6053), EspG (COG6054), EspH (COG6055), EspJ (COG6056), EspK (COG6057), EssA (COG6051)
